Lipid metabolism > fatty acid biosynthesis > endoplasmic reticulum-localized fatty acid elongase (FAE) system > fatty acid elongation complex > 3-ketoacyl-CoA reductase (KCR)
Saccharum spontaneum, MapMan bin assignment (PLAZA 5.0)

Identifier: 5.1.6.1.1
Parent bin: Lipid metabolism > fatty acid biosynthesis > endoplasmic reticulum-localized fatty acid elongase (FAE) system > fatty acid elongation complex

Genes assigned to this bin (24):
Sspon.01G0009960-1A, Sspon.01G0009960-1P, Sspon.01G0009960-2C, Sspon.01G0009960-3D, Sspon.04G0008970-1A, Sspon.04G0008970-1P, Sspon.04G0008970-2C, Sspon.04G0008970-2P, Sspon.04G0008970-3D, Sspon.04G0008970-3P, Sspon.05G0008390-1A, Sspon.05G0008390-1P, Sspon.05G0008390-2B, Sspon.05G0008390-3D, Sspon.08G0009540-1A, Sspon.08G0009540-1T, Sspon.08G0009540-2C, Sspon.08G0009540-3D, Sspon.08G0009550-1A, Sspon.08G0009550-2C, Sspon.08G0009550-3D, Sspon.08G0009560-1A, Sspon.08G0029250-1D, Sspon.08G0029420-1D
